Protein biosynthesis > ribosome biogenesis > large ribosomal subunit (LSU) > LSU proteome > component RPL3
Asparagus officinalis, MapMan bin assignment (PLAZA 5.0)

Identifier: 17.1.2.1.1
Parent bin: Protein biosynthesis > ribosome biogenesis > large ribosomal subunit (LSU) > LSU proteome

Genes assigned to this bin (3):
- evm.TU.AsparagusV1_04.382.V1.1
- evm.TU.AsparagusV1_10.1806.V1.1
- evm.TU.AsparagusV1_10.982.V1.1
